Synthesis and degradation of ketone bodies in Mesomycoplasma bovoculi M165/69
Subsystem of KBase model GCF_000524555.1, a genome-scale metabolic model of Mesomycoplasma bovoculi M165/69. It holds 3 reactions.
The model file names no subsystems; reactions are grouped by the subsystem or pathway that their identifiers have in BiGG, VMH, KEGG or MetaCyc, so a group may be only a fragment of its pathway.

- H2O + Acetyl-CoA + Acetoacetyl-CoA → CoA + H+ + HMG-CoA in the cytosol. acetyl-CoA:acetoacetyl-CoA C-acetyltransferase (thioester-hydrolysing, carboxymethyl-forming) (EC 2.3.3.10, 4.1.3.5), no gene assigned.
- Succinate + Acetoacetyl-CoA → Succinyl-CoA + Acetoacetate in the cytosol. succinyl-CoA:acetoacetate CoA-transferase (EC 2.8.3.5), no gene assigned.
- Acetyl-CoA + Acetoacetate → HMG-CoA in the cytosol. (S)-3-hydroxy-3-methylglutaryl-CoA acetoacetate-lyase (acetyl-CoA-forming) (EC 4.1.3.4), no gene assigned.